# Various types of N-glycan biosynthesis - Saccoglossus kowalevskii (acorn worm)
KEGG pathway sko00513
Organism: Saccoglossus kowalevskii (acorn worm) (Eukaryotes > Animals > other Deuterostomes > Hemichordates)
Genes are placed on KEGG's reference pathway by orthology. The organism may not use every step.
Class: Metabolism > Glycan biosynthesis and metabolism

[Reactions]
- (Glc)3 (GlcNAc)2 (Man)9 (PP-Dol)1 + Protein asparagine => Dolichyl diphosphate + (Glc)3 (GlcNAc)2 (Man)9 (Asn)1. Protein asparagine + G00008 <=> Dolichyl diphosphate + G00009 (R05976, EC 2.4.99.18). Catalysed by dolichyl-diphosphooligosaccharide---protein glycosyltransferase: 100375339, 100376596; dolichyl-diphosphooligosaccharide---protein glycosyltransferase subunit 1 (ribophorin I): RPN1 (100375047); dolichyl-diphosphooligosaccharide---protein glycosyltransferase subunit 2 (ribophorin II): 100376827; dolichyl-diphosphooligosaccharide---protein glycosyltransferase subunit DAD1/OST2: 100371771; dolichyl-diphosphooligosaccharide---protein glycosyltransferase subunit MAGT1/TUSC3: 100376103; oligosaccharyltransferase complex subunit OSTC: 100378206.
- (GlcNAc)2 (Man)9 (Asn)1 => (GlcNAc)2 (Man)8 (Asn)1. H2O + G00011 <=> D-Mannose + G10694 (R06722, EC 3.2.1.209). Catalysed by endoplasmic reticulum Man9GlcNAc2 1,2-alpha-mannosidase: 100378677.
- (GlcNAc)2 (Man)8 (Asn)1 => (GlcNAc)2 (Man)5 (Asn)1. G10694 + 3 H2O <=> G00012 + 3 D-Mannose (R12479, EC 3.2.1.113). Catalysed by mannosyl-oligosaccharide alpha-1,2-mannosidase: 100376162.
- (GlcNAc)2 (Man)5 (Asn)1 => (GlcNAc)3 (Man)5 (Asn)1. UDP-N-acetyl-D-glucosamine + G00012 <=> UDP + G00013 (R05983, EC 2.4.1.101). Catalysed by alpha-1,3-mannosyl-glycoprotein beta-1,2-N-acetylglucosaminyltransferase: 100370369.
- (GlcNAc)3 (Man)5 (Asn)1 => (GlcNAc)3 (Man)3 (Asn)1. G00013 + 2 H2O <=> G00014 + 2 alpha-D-Mannose (R05984, EC 3.2.1.114). Catalysed by alpha-mannosidase II: 102802038.
- (GlcNAc)3 (Man)3 (Asn)1 => (GlcNAc)4 (Man)3 (Asn)1. UDP-N-acetyl-D-glucosamine + G00014 <=> UDP + G00015 (R05985, EC 2.4.1.143). Catalysed by alpha-1,6-mannosyl-glycoprotein beta-1,2-N-acetylglucosaminyltransferase: 100371978.
- (GlcNAc)4 (Man)3 (Asn)1 => Core fucose. GDP-L-fucose + G00015 <=> GDP + Core fucose (R05988, EC 2.4.1.68). Catalysed by glycoprotein 6-alpha-L-fucosyltransferase: 100366612, 100376876.
- (GlcNAc)4 (Man)3 (Asn)1 => (GlcNAc)4 (Man)3 (Xyl)1 (Asn)1. UDP-D-xylose + G00015 <=> UDP + G00179 (R06016, EC 2.4.2.38). Catalysed by glycoprotein 2-beta-D-xylosyltransferase: 102800701.
- (GlcNAc)3 (Man)3 (Asn)1 => (GlcNAc)3 (LFuc)1 (Man)3 (Asn)1. GDP-L-fucose + G00014 <=> GDP + G10770 (R09319, EC 2.4.1.68). Catalysed by glycoprotein 6-alpha-L-fucosyltransferase: 100366612, 100376876.
- UDP-N-acetyl-D-glucosamine + N-Acetyl-D-glucosaminyldiphosphodolichol <=> UDP + N,N'-Chitobiosyldiphosphodolichol (R05970, EC 2.4.1.141). Catalysed by beta-1,4-N-acetylglucosaminyltransferase: 100373165, 102806884; beta-1,4-N-acetylglucosaminyltransferase: 102807538.
- GDP-D-mannose + N,N'-Chitobiosyldiphosphodolichol <=> GDP + G00003 (R05972, EC 2.4.1.142). Catalysed by beta-1,4-mannosyltransferase: 100370845.
- GDP-D-mannose + G00003 <=> GDP + G00004 (R05973, EC 2.4.1.132). Catalysed by alpha-1,3/alpha-1,6-mannosyltransferase: 100371989.
- UDP-N-acetyl-D-glucosamine + G00015 <=> UDP + G00020 (R05987, EC 2.4.1.145). Catalysed by alpha-1,3-mannosylglycoprotein beta-1,4-N-acetylglucosaminyltransferase A/B: 102807521.
- G00005 + GDP-D-mannose <=> G10526 + GDP (R06127, EC 2.4.1.131). Catalysed by alpha-1,2-mannosyltransferase: 100378532.
- G10526 + GDP-D-mannose <=> G00006 + GDP (R06128, EC 2.4.1.131). Catalysed by alpha-1,2-mannosyltransferase: 100378532.
- GDP-D-mannose + G00004 <=> GDP + G00005 (R06238, EC 2.4.1.257). Catalysed by alpha-1,3/alpha-1,6-mannosyltransferase: 100371989.
- Dolichyl phosphate D-mannose + G00006 <=> Dolichyl phosphate + G10595 (R06258, EC 2.4.1.258). Catalysed by alpha-1,3-mannosyltransferase: 100370088.
- Dolichyl phosphate D-mannose + G10596 <=> Dolichyl phosphate + G10597 (R06260, EC 2.4.1.260). Catalysed by alpha-1,6-mannosyltransferase: 100374699.
- Dolichyl phosphate D-mannose + G10597 <=> Dolichyl phosphate + G00007 (R06261, EC 2.4.1.261). Catalysed by alpha-1,2-mannosyltransferase: 100376897.

[Interactions and regulation (reference wiring, genes placed by orthology)]
- 100378677 [MAN1B] is linked to 100376162 [MAN1A_C] (relation type not given).
- 100376162 [MAN1A_C] is linked to 100370369 [MGAT1] (relation type not given).
- 100370369 [MGAT1] is linked to 102802038 [MAN2] (relation type not given).
- 102802038 [MAN2] is linked to 100371978 [MGAT2] (relation type not given).
- 100371978 [MGAT2] is linked to 102800701 [XYLT] (relation type not given).

[Other genes on the map]
- 100378298: beta-hexosaminidase subunit beta-like [K12373; EC 3.2.1.52]
- 102803743: beta-hexosaminidase subunit alpha-like [K12373; EC 3.2.1.52]
- 100372236: alpha-1,3-mannosyl-glycoprotein 4-beta-N-acetylglucosaminyltransferase C-like [K13748; EC 2.4.1.201, 2.4.1.145]
- 100374664: carbohydrate sulfotransferase 8-like [K09672; EC 2.8.2.-]
- 102802523: carbohydrate sulfotransferase 11-like [K09672; EC 2.8.2.-]
- 102805725: carbohydrate sulfotransferase 8-like [K09672; EC 2.8.2.-]
- 102805843: carbohydrate sulfotransferase 11-like [K09672; EC 2.8.2.-]
- 102806087: carbohydrate sulfotransferase 8-like [K09672; EC 2.8.2.-]
- 102809427: carbohydrate sulfotransferase 8-like [K09672; EC 2.8.2.-]
- 102800758: carbohydrate sulfotransferase 8-like [K09673; EC 2.8.2.-]
- 102803265: carbohydrate sulfotransferase 9-like [K09673; EC 2.8.2.-]
- 102807962: carbohydrate sulfotransferase 9-like [K09673; EC 2.8.2.-]
- 102808098: carbohydrate sulfotransferase 11-like [K09673; EC 2.8.2.-]
- 102809557: carbohydrate sulfotransferase 10-like [K09673; EC 2.8.2.-]
